Pathway: Lipoic acid metabolism - Aeromonas oralensis
KEGG pathway aoj00785
Organism: Aeromonas oralensis (Prokaryotes > Bacteria > other Gammaproteobacteria > Aeromonas)
Genes are placed on KEGG's reference pathway by orthology. The organism may not use every step.
Only part of this genome's gene assignments is listed here.
Class: Metabolism > Metabolism of cofactors and vitamins

Glycine cleavage system (module M00621, complete in this genome)
1) Glycine + Lipoylprotein <=> [Protein]-S8-aminomethyldihydrolipoyllysine + CO2 (R03425, EC 1.4.4.2). Catalysed by glycine cleavage system P protein (glycine dehydrogenase): gcvP (ACPDZI_08630).
2) [Protein]-S8-aminomethyldihydrolipoyllysine + Tetrahydrofolate <=> Dihydrolipoylprotein + 5,10-Methylenetetrahydrofolate + Ammonia (R04125, EC 2.1.2.10). Catalysed by glycine cleavage system T protein (aminomethyltransferase): gcvT (ACPDZI_08620).
3) Dihydrolipoylprotein <=> Lipoylprotein. Dihydrolipoylprotein + NAD+ <=> Lipoylprotein + NADH + H+ (R03815, EC 1.8.1.4). Catalysed by dihydrolipoyl dehydrogenase: lpdA (ACPDZI_19900).
4) From the substrate of step 2: Glycine + Tetrahydrofolate => Ammonia + 5,10-Methylenetetrahydrofolate. Glycine + Tetrahydrofolate + NAD+ <=> 5,10-Methylenetetrahydrofolate + Ammonia + CO2 + NADH + H+ (R01221, EC 1.4.1.27). Catalysed by glycine cleavage system P protein (glycine dehydrogenase): gcvP; dihydrolipoyl dehydrogenase: lpdA; glycine cleavage system T protein (aminomethyltransferase): gcvT; glycine cleavage system H protein: gcvH (ACPDZI_08625).

Lipoic acid biosynthesis, plants and bacteria, octanoyl-ACP => dihydrolipoyl-E2/H (module M00881, partly present)
1) Octanoyl-[acp] => [Lipoyl-carrier protein E2]-N6-octanoyl-L-lysine. Reaction R12427.
2) [Lipoyl-carrier protein E2]-N6-octanoyl-L-lysine => Enzyme N6-(dihydrolipoyl)lysine. [Lipoyl-carrier protein E2]-N6-octanoyl-L-lysine + [Fe-S] cluster scaffold protein carrying a [4Fe-4S]2+ cluster + 2 S-Adenosyl-L-methionine + 2 Reduced [2Fe-2S] ferredoxin + 8 H+ <=> Enzyme N6-(dihydrolipoyl)lysine + [Fe-S] cluster scaffold protein + 2 Hydrogen sulfide + 4 Fe2+ + 2 L-Methionine + 2 5'-Deoxyadenosine + 2 Oxidized [2Fe-2S] ferredoxin (R12423, EC 2.8.1.8). Catalysed by lipoyl synthase: lipA (ACPDZI_16725).
3) From the substrate of step 1: Octanoyl-[acp] => [Glycine cleavage system H]-N6-octanoyl-L-lysine. Reaction R12428.
4) [Glycine cleavage system H]-N6-octanoyl-L-lysine => Dihydrolipoylprotein. [Glycine cleavage system H]-N6-octanoyl-L-lysine + [Fe-S] cluster scaffold protein carrying a [4Fe-4S]2+ cluster + 2 S-Adenosyl-L-methionine + 2 Reduced [2Fe-2S] ferredoxin + 8 H+ <=> Dihydrolipoylprotein + [Fe-S] cluster scaffold protein + 2 Hydrogen sulfide + 4 Fe2+ + 2 L-Methionine + 2 5'-Deoxyadenosine + 2 Oxidized [2Fe-2S] ferredoxin (R12424, EC 2.8.1.8). Catalysed by lipoyl synthase: lipA.

Further reactions
- [Dihydrolipoyllysine-residue acetyltransferase] S-acetyldihydrolipoyllysine => Acetyl-CoA + Enzyme N6-(dihydrolipoyl)lysine. Acetyl-CoA + Enzyme N6-(dihydrolipoyl)lysine <=> CoA + [Dihydrolipoyllysine-residue acetyltransferase] S-acetyldihydrolipoyllysine (R02569, EC 2.3.1.12). Catalysed by pyruvate dehydrogenase E2 component (dihydrolipoyllysine-residue acetyltransferase): aceF (ACPDZI_19905).
- Enzyme N6-(dihydrolipoyl)lysine <=> Enzyme N6-(lipoyl)lysine. Enzyme N6-(dihydrolipoyl)lysine + NAD+ <=> Enzyme N6-(lipoyl)lysine + NADH + H+ (R07618, EC 1.8.1.4). Catalysed by dihydrolipoyl dehydrogenase: lpdA.
- 2-Oxoglutarate + Thiamin diphosphate => 3-Carboxy-1-hydroxypropyl-ThPP. 2-Oxoglutarate + Thiamin diphosphate <=> 3-Carboxy-1-hydroxypropyl-ThPP + CO2 (R00621, EC 1.2.4.2). Catalysed by 2-oxoglutarate dehydrogenase E1 component: sucA (ACPDZI_09715).
- 3-Carboxy-1-hydroxypropyl-ThPP + Enzyme N6-(lipoyl)lysine <=> [Dihydrolipoyllysine-residue succinyltransferase] S-succinyldihydrolipoyllysine + Thiamin diphosphate (R03316, EC 1.2.4.2). Catalysed by 2-oxoglutarate dehydrogenase E1 component: sucA.
- Links Thiamin diphosphate + 3-Methyl-2-oxobutanoic acid and 2-Methyl-1-hydroxypropyl-ThPP. 3-Methyl-2-oxobutanoic acid + Thiamin diphosphate <=> 2-Methyl-1-hydroxypropyl-ThPP + CO2 (R07599, EC 1.2.4.4). Catalysed by 2-oxoisovalerate dehydrogenase E1 component subunit alpha: pdhA (ACPDZI_14740).
- Links 2-Methyl-1-hydroxypropyl-ThPP + Enzyme N6-(lipoyl)lysine and Thiamin diphosphate + [Dihydrolipoyllysine-residue (2-methylpropanoyl)transferase] S-(2-methylpropanoyl)dihydrolipoyllysine. 2-Methyl-1-hydroxypropyl-ThPP + Enzyme N6-(lipoyl)lysine <=> [Dihydrolipoyllysine-residue (2-methylpropanoyl)transferase] S-(2-methylpropanoyl)dihydrolipoyllysine + Thiamin diphosphate (R07600, EC 1.2.4.4). Catalysed by 2-oxoisovalerate dehydrogenase E1 component subunit alpha: pdhA.
- Links Thiamin diphosphate + 4-Methyl-2-oxopentanoate and 3-Methyl-1-hydroxybutyl-ThPP. 4-Methyl-2-oxopentanoate + Thiamin diphosphate <=> 3-Methyl-1-hydroxybutyl-ThPP + CO2 (R07601, EC 1.2.4.4). Catalysed by 2-oxoisovalerate dehydrogenase E1 component subunit alpha: pdhA.
- Links 3-Methyl-1-hydroxybutyl-ThPP + Enzyme N6-(lipoyl)lysine and Thiamin diphosphate + [Dihydrolipoyllysine-residue (2-methylpropanoyl)transferase] S-(3-methylbutanoyl)dihydrolipoyllysine. 3-Methyl-1-hydroxybutyl-ThPP + Enzyme N6-(lipoyl)lysine <=> [Dihydrolipoyllysine-residue (2-methylpropanoyl)transferase] S-(3-methylbutanoyl)dihydrolipoyllysine + Thiamin diphosphate (R07602, EC 1.2.4.4). Catalysed by 2-oxoisovalerate dehydrogenase E1 component subunit alpha: pdhA.
- Links Thiamin diphosphate + (S)-3-Methyl-2-oxopentanoic acid and 2-Methyl-1-hydroxybutyl-ThPP. (S)-3-Methyl-2-oxopentanoic acid + Thiamin diphosphate <=> 2-Methyl-1-hydroxybutyl-ThPP + CO2 (R07603, EC 1.2.4.4). Catalysed by 2-oxoisovalerate dehydrogenase E1 component subunit alpha: pdhA.
- Links 2-Methyl-1-hydroxybutyl-ThPP + Enzyme N6-(lipoyl)lysine and Thiamin diphosphate + [Dihydrolipoyllysine-residue (2-methylpropanoyl)transferase] S-(2-methylbutanoyl)dihydrolipoyllysine. 2-Methyl-1-hydroxybutyl-ThPP + Enzyme N6-(lipoyl)lysine <=> [Dihydrolipoyllysine-residue (2-methylpropanoyl)transferase] S-(2-methylbutanoyl)dihydrolipoyllysine + Thiamin diphosphate (R07604, EC 1.2.4.4). Catalysed by 2-oxoisovalerate dehydrogenase E1 component subunit alpha: pdhA.
- [Dihydrolipoyllysine-residue succinyltransferase] S-glutaryldihydrolipoyllysine => Enzyme N6-(dihydrolipoyl)lysine + Glutaryl-CoA. Glutaryl-CoA + Enzyme N6-(dihydrolipoyl)lysine <=> CoA + [Dihydrolipoyllysine-residue succinyltransferase] S-glutaryldihydrolipoyllysine (R02571, EC 2.3.1.61). Catalysed by 2-oxoglutarate dehydrogenase E2 component (dihydrolipoamide succinyltransferase): odhB (ACPDZI_09720).
- [Dihydrolipoyllysine-residue succinyltransferase] S-succinyldihydrolipoyllysine => Succinyl-CoA + Enzyme N6-(dihydrolipoyl)lysine. Succinyl-CoA + Enzyme N6-(dihydrolipoyl)lysine <=> CoA + [Dihydrolipoyllysine-residue succinyltransferase] S-succinyldihydrolipoyllysine (R02570, EC 2.3.1.61). Catalysed by 2-oxoglutarate dehydrogenase E2 component (dihydrolipoamide succinyltransferase): odhB.

Modules complete in this genome
- Glycine cleavage system (M00621)
- Pyruvate oxidation, pyruvate => acetyl-CoA (M00307)
